FMN biosynthesis in Micromonospora cremea

Class: Cofactor biosynthesis. Proteins placed by automatic annotation (unreviewed entries).

Sub-pathway: FMN from riboflavin (ATP route)
Step 1 of 1: riboflavin kinase (EC 2.7.1.26); FAD synthase (EC 2.7.7.2). Genes: SAMN04489832_6324 (A0A1N6AX71)
  riboflavin + ATP = FMN + ADP + H(+) [RHEA:14357]
  FMN + ATP + H(+) = FAD + diphosphate [RHEA:17237]
